Organism: Dichanthelium oligosanthes
Source: PlantRegMap
Method: promoter motif matches that lie in conserved elements or pass the FunTFBS conservation filter

Targets with a functional binding site (FunTFBS) (16):
Do027323.1 Do006450.1 Do002133.1 Do009417.1 Do009807.1 Do021395.1 Do002434.1 Do003564.1 Do026202.1 Do002455.1 Do016304.1 Do004938.1 Do027015.1 Do016802.1 Do014964.1 Do017363.1

Targets with a motif in a conserved element (80):
Do000237.1, Do000268.1, Do000590.1, Do000639.1, Do000687.1, Do000727.1, Do000874.1, Do001209.1, Do001343.1, Do001900.1, Do002136.1, Do002561.1, Do003195.1, Do004641.1, Do004667.1, Do005059.1, Do005655.1, Do005863.1, Do005905.1, Do006082.1, Do006330.1, Do006671.1, Do006720.1, Do006731.1, Do006933.1,
Do006942.1, Do007162.1, Do007202.1, Do007253.1, Do007278.1, Do007324.1, Do007458.1, Do007650.1, Do007962.1, Do010257.1, Do010309.1, Do010544.1, Do010965.1, Do011722.1, Do011737.1, Do011925.1, Do011992.1, Do012139.1, Do012168.1, Do012816.1, Do013113.1, Do013159.1, Do013795.1, Do013797.1, Do013931.1,
Do014521.1, Do014542.1, Do014788.1, Do014957.1, Do015385.1, Do016944.1, Do017648.1, Do017650.1, Do017871.1, Do017872.1, Do018358.1, Do018361.1, Do018488.1, Do018881.1, Do020195.1, Do021262.1, Do021928.1, Do022809.1, Do023130.1, Do023698.1, Do024709.1, Do024999.1, Do025337.1, Do025844.1, Do025919.1,
Do026163.1, Do026415.1, Do026429.1, Do026822.1, Do029526.1

Regulon: Do002127.1 targets
